Organism: Pseudomonas vancouverensis. Proteins placed by automatic annotation (unreviewed entries).

Member: aconitate hydratase (EC 4.2.1.3); 2-methylisocitrate dehydratase (EC 4.2.1.99). Genes: acnB (EIY72_27230, A0A4R4JRP4)
  citrate = D-threo-isocitrate [RHEA:10336]
  (2S,3R)-3-hydroxybutane-1,2,3-tricarboxylate = 2-methyl-cis-aconitate + H2O [RHEA:17941]
Member: methylisocitrate lyase (EC 4.1.3.30). Genes: prpB (EIY72_19995, A0A1H2MN61)
  (2S,3R)-3-hydroxybutane-1,2,3-tricarboxylate = pyruvate + succinate [RHEA:16809]

Pathway: propanoate degradation (organic acid metabolism) in Pseudomonas vancouverensis.
